Organism: Mus musculus (translated from human by orthology)
Evidence: text mining, prediction, high-throughput screens or automatic expansion of pathway diagrams; not curated as such by hand

Text-mined or predicted regulation:
Transcription factors without a cited paper, each regulates transcription of [this gene product]: Cebpa, Ets1, Hnf4a, Stat1 [PAZAR, DoRothEA confidence D]; Cebpd, Deaf1, E2f5, Etv4, Hbp1, Klf13, Mbd1, Six5, Tgif2, Zhx2, Znf639 [ReMap, DoRothEA confidence D]; Ctcf [ENCODE-proximal, HOCOMOCO, JASPAR, PAZAR, DoRothEA confidence C]; Myc [RegNetwork, TRED, DoRothEA confidence D]; Rad21 [ENCODE-proximal]

Target: Khk
Identifier: E9Q1Q9